FAD biosynthesis in Dorcoceras hygrometricum

Class: Cofactor biosynthesis. Proteins placed by automatic annotation (unreviewed entries).

Other members. Genes: F511_10891 (A0A2Z7CT33)
